# KEGG_L-ASCORBATE_OXIDASE

Organism: Populus trichocarpa
Source: PlantGSEA

L-ascorbate oxidase

Genes (5):
Potri.003G224100 Potri.009G159700 Potri.001G000500 Potri.001G000600 Potri.001G219300
